One subsystem of EMBL GEMs Bartonella koehlerae C 29, a genome-scale metabolic model of Bartonella koehlerae C 29: 5 reactions and 1 gene.
The model file names no subsystems; reactions are grouped by the subsystem or pathway that their identifiers have in BiGG, VMH, KEGG or MetaCyc, so a group may be only a fragment of its pathway.

- 3-Oxoadipate [extracellular space] ⇌ 3-Oxoadipate [periplasm]. 3OXOADPt LPAREN ex RPAREN, no gene assigned.
- Fe-enterobactin [extracellular space] + H+ [periplasm] → H+ [cytosol] + Fe-enterobactin [periplasm]. Fe-enterobactin transport via ton system (extracellular), no gene assigned.
- Guanine [extracellular space] ⇌ Guanine [periplasm]. Guanine transport via diffusion (extracellular to periplasm), encoded by WP_034457722.1.
- KDO(2)-lipid IV(A) [periplasm] → KDO(2)-lipid IV(A) [extracellular space]. KDO(2)-lipid IV A transport via vector (periplasm to extracellular), no gene assigned.
- Toluene [extracellular space] ⇌ Toluene [periplasm]. Toluene  outer membrane porin transport, encoded by WP_034457722.1.

Subsystem: Transport, Outer Membrane